MapMan bin: Cell cycle organisation > mitosis and meiosis > chromatin condensation > condensin I/II complex > component CAP-C/SMC4
Species: Asparagus officinalis
Database: MapMan bin assignment (PLAZA 5.0)
Identifier: 13.3.1.1.1
Parent bin: Cell cycle organisation > mitosis and meiosis > chromatin condensation > condensin I/II complex

Genes assigned to this bin (1):
- evm.TU.AsparagusV1_05.1610.V1.1
